GDP-L-fucose biosynthesis via de novo pathway in Halopseudomonas phragmitis

Class: Nucleotide-sugar biosynthesis. Proteins placed by automatic annotation (unreviewed entries).

Sub-pathway: GDP-L-fucose from GDP-alpha-D-mannose
Step 2 of 2: GDP-L-fucose synthase (EC 1.1.1.271). Genes: fcl (BVH74_11140, A0A1V0B5R0)
  GDP-beta-L-fucose + NADP(+) = GDP-4-dehydro-alpha-D-rhamnose + NADPH + H(+) [RHEA:18885]
